Aromatic Compounds Degradation, B Ketoadipate pathway in Perlucidibaca piscinae DSM 21586
Subsystem of EMBL GEMs Perlucidibaca piscinae DSM 21586, a genome-scale metabolic model of Perlucidibaca piscinae DSM 21586. It holds 4 reactions and 1 gene.
The model file names no subsystems; reactions are grouped by the subsystem or pathway that their identifiers have in BiGG, VMH, KEGG or MetaCyc, so a group may be only a fragment of its pathway.

1. Protocatechuate 3 4 dioxygenase (PCADYOX), EC 1.13.11.3
   O2 + 3,4-Dihydroxybenzoate → 2 H+ + Cis,cis-Butadiene-1,2,4-tricarboxylate  (cytosol)

2. MUCCY kt (MUCCY_kt), EC 5.5.1.2
   H+ + Cis,cis-Butadiene-1,2,4-tricarboxylate → 4-Carboxymuconolactone  (cytosol)

3. 4CMLCL kt (4CMLCL_kt), EC 4.1.1.44
   H+ + 4-Carboxymuconolactone → CO2 + 5-Oxo-4,5-dihydrofuran-2-acetate  (cytosol)

4. 3-oxoadipate enol-lactone hydrolase (OXOAEL), EC 3.1.1.24
   H2O + 5-Oxo-4,5-dihydrofuran-2-acetate → H+ + 3-Oxoadipate  (cytosol)
   Genes: WP_022956720.1